MapMan bin: RNA biosynthesis > RNA polymerase II-dependent transcription > transcription co-activation > SAGA complex > SPT recruitment module > component HAF/TAF1
Species: Eucalyptus grandis
Database: MapMan bin assignment (PLAZA 5.0)
Identifier: 15.3.4.3.3.4
Parent bin: RNA biosynthesis > RNA polymerase II-dependent transcription > transcription co-activation > SAGA complex > SPT recruitment module

Genes assigned to this bin (1):
- LOC104419885 (transcription initiation factor TFIID subunit 1)
